evm.TU.contig_45808 targets
Carica papaya, PlantRegMap

Method: promoter scan with the factor's binding motif, no further support

Genes with the motif in their promoter (127):
evm.TU.supercontig_56.104, evm.TU.supercontig_11.42, evm.TU.supercontig_10.203, evm.TU.supercontig_45.12, evm.TU.supercontig_9.56, evm.TU.supercontig_136.74, evm.TU.supercontig_44.21, evm.TU.supercontig_54.88, evm.TU.contig_46709, evm.TU.supercontig_118.15, evm.TU.supercontig_13.45, evm.TU.contig_33832, evm.TU.supercontig_22.4, evm.TU.supercontig_26.38, evm.TU.supercontig_200.29, evm.TU.supercontig_98.57, evm.TU.supercontig_423.4, evm.TU.supercontig_0.6, evm.TU.supercontig_263.4, evm.TU.supercontig_1.186, evm.TU.supercontig_33.109, evm.TU.supercontig_26.98, evm.TU.supercontig_35.84, evm.TU.supercontig_32.129, evm.TU.contig_36043,
evm.TU.supercontig_52.97, evm.TU.supercontig_113.37, evm.TU.supercontig_16.149, evm.TU.supercontig_105.5, evm.TU.supercontig_42.57, evm.TU.supercontig_117.47, evm.TU.supercontig_45.55, evm.TU.supercontig_136.81, evm.TU.supercontig_307.1, evm.TU.supercontig_45.56, evm.TU.contig_31810, evm.TU.supercontig_26.7, evm.TU.supercontig_11.153, evm.TU.supercontig_68.24, evm.TU.supercontig_50.116, evm.TU.supercontig_9.362, evm.TU.supercontig_161.18, evm.TU.supercontig_3383.1, evm.TU.supercontig_1.32, evm.TU.supercontig_13.154, evm.TU.supercontig_33.108, evm.TU.supercontig_31.49, evm.TU.supercontig_107.112, evm.TU.supercontig_12.239, evm.TU.supercontig_62.11,
evm.TU.supercontig_109.11, evm.TU.contig_43701, evm.TU.supercontig_134.16, evm.TU.supercontig_22.33, evm.TU.supercontig_15.125, evm.TU.supercontig_132.14, evm.TU.supercontig_182.7, evm.TU.supercontig_65.52, evm.TU.supercontig_17.109, evm.TU.contig_47681, evm.TU.supercontig_46.156, evm.TU.supercontig_110.46, evm.TU.supercontig_88.15, evm.TU.supercontig_38.94, evm.TU.supercontig_249.17, evm.TU.supercontig_129.47, evm.TU.supercontig_149.2, evm.TU.supercontig_50.80, evm.TU.contig_36087, evm.TU.contig_37900, evm.TU.contig_36681, evm.TU.supercontig_145.16, evm.TU.supercontig_845.4, evm.TU.supercontig_24.14, evm.TU.supercontig_110.42,
evm.TU.supercontig_41.49, evm.TU.supercontig_85.4, evm.TU.supercontig_55.45, evm.TU.supercontig_35.12, evm.TU.supercontig_22.73, evm.TU.contig_43557, evm.TU.supercontig_45.20, evm.TU.supercontig_199.23, evm.TU.supercontig_425.6, evm.TU.supercontig_7.252, evm.TU.supercontig_3.100, evm.TU.supercontig_1469.1, evm.TU.supercontig_3.19, evm.TU.supercontig_8.10, evm.TU.supercontig_117.56, evm.TU.supercontig_80.112, evm.TU.supercontig_720.3, evm.TU.supercontig_152.34, evm.TU.supercontig_59.107, evm.TU.supercontig_56.33, evm.TU.supercontig_96.35, evm.TU.supercontig_263.3, evm.TU.supercontig_4.133, evm.TU.supercontig_4.55, evm.TU.supercontig_77.95,
evm.TU.supercontig_23.87, evm.TU.supercontig_24.83, evm.TU.supercontig_97.48, evm.TU.supercontig_142.19, evm.TU.supercontig_26.157, evm.TU.supercontig_592.1, evm.TU.contig_32285, evm.TU.supercontig_31.48, evm.TU.supercontig_178.10, evm.TU.supercontig_737.3, evm.TU.contig_41810, evm.TU.supercontig_55.30, evm.TU.supercontig_196.10, evm.TU.supercontig_39.122, evm.TU.contig_39312, evm.TU.supercontig_136.28, evm.TU.supercontig_46.49, evm.TU.supercontig_20.57, evm.TU.supercontig_59.61, evm.TU.contig_30574, evm.TU.supercontig_15.44, evm.TU.supercontig_97.71, evm.TU.supercontig_2178.1, evm.TU.supercontig_60.60, evm.TU.supercontig_954.4,
evm.TU.supercontig_15.136, evm.TU.supercontig_20.144
